Organism: Paracoccus tegillarcae. Proteins placed by automatic annotation (unreviewed entries).

Sub-pathway: L-ornithine and urea from L-arginine
Step 1 of 1: arginase (EC 3.5.3.1). Genes: rocF (CUV01_10950, A0A2K9ESM8)
  L-arginine + H2O = urea + L-ornithine [RHEA:20569]

Pathway: urea cycle (nitrogen metabolism) in Paracoccus tegillarcae.
